Cellular respiration > oxidative phosphorylation > NADH dehydrogenase complex > non-core modules > component NduFS6
Beta vulgaris, MapMan bin assignment (PLAZA 5.0)

Identifier: 2.4.1.4.5
Parent bin: Cellular respiration > oxidative phosphorylation > NADH dehydrogenase complex > non-core modules

Genes assigned to this bin (1):
- EL10Ac3g05077
